L-proline biosynthesis in Parageobacillus galactosidasius

Class: Amino-acid biosynthesis. Proteins placed by automatic annotation (unreviewed entries).

Sub-pathway: L-glutamate 5-semialdehyde from L-glutamate
Step 1 of 2: glutamate 5-kinase (EC 2.7.2.11). Genes: proB (B9L23_12765, A0A226QK85)
  L-glutamate + ATP = L-glutamyl 5-phosphate + ADP [RHEA:14877]
Step 2 of 2: glutamate-5-semialdehyde dehydrogenase (EC 1.2.1.41). Genes: proA (B9L23_12770, A0A226QJP9)
  L-glutamate 5-semialdehyde + phosphate + NADP(+) = L-glutamyl 5-phosphate + NADPH + H(+) [RHEA:19541]

Sub-pathway: L-glutamate 5-semialdehyde from L-ornithine
Step 1 of 1: ornithine aminotransferase (EC 2.6.1.13). Genes: rocD (B9L23_04055, A0A226QNF9)
  a 2-oxocarboxylate + L-ornithine = L-glutamate 5-semialdehyde + an L-alpha-amino acid [RHEA:13877]

Sub-pathway: L-proline from L-glutamate 5-semialdehyde
Step 1 of 1: pyrroline-5-carboxylate reductase (EC 1.5.1.2). Genes: proC (B9L23_14040, A0A226QJZ9), proC (B9L23_14885, A0A226QKT5)
  L-proline + NADP(+) = (S)-1-pyrroline-5-carboxylate + NADPH + 2 H(+) [RHEA:14109]
  L-proline + NAD(+) = (S)-1-pyrroline-5-carboxylate + NADH + 2 H(+) [RHEA:14105]
